A KEGG organism pathway
Organism: Methylomicrobium lacus (Prokaryotes > Bacteria > other Gammaproteobacteria > Methylomicrobium)
The steps and any description are KEGG's general ones. This genome's genes are matched to them by orthology.
Only part of this genome's gene assignments is listed here.

Genes
* gspD (ACEPPP_09495): general secretion pathway protein D [K02453]
* gspE (ACEPPP_09545): general secretion pathway protein E [K02454; EC 7.4.2.8]
* gspG (ACEPPP_09535): general secretion pathway protein G [K02456]
* ACEPPP_09525: prepilin-type N-terminal cleavage/methylation domain-containing protein [K02458]
* gspM (ACEPPP_09505): general secretion pathway protein M [K02462]
* secB (ACEPPP_02915): preprotein translocase subunit SecB [K03071]
* secE (ACEPPP_13450): preprotein translocase subunit SecE [K03073]
* secF (ACEPPP_17680): preprotein translocase subunit SecF [K03074]
* secG (ACEPPP_01795): preprotein translocase subunit SecG [K03075]
* secY (ACEPPP_13615): preprotein translocase subunit SecY [K03076]
* ffh (ACEPPP_14685): signal recognition particle subunit SRP54 [K03106; EC 3.6.5.4]
* ftsY (ACEPPP_15810): fused signal recognition particle receptor [K03110]
* tatB (ACEPPP_16580): sec-independent protein translocase protein TatB [K03117]
* tatB (ACEPPP_16990): sec-independent protein translocase protein TatB [K03117]
* tatC (ACEPPP_16985): sec-independent protein translocase protein TatC [K03118]
* yajC (ACEPPP_17670): preprotein translocase subunit YajC [K03210]
* yidC (ACEPPP_10165): YidC/Oxa1 family membrane protein insertase [K03217]
* tssM (ACEPPP_05620): type VI secretion system protein ImpL [K11891]
* icmH (ACEPPP_05625): type VI secretion system protein ImpK [K11892]
* tssJ (ACEPPP_05640): type VI secretion system protein VasD [K11906]
* tssH (ACEPPP_15315): type VI secretion system protein VasG [K11907]
* tagH (ACEPPP_05635): type VI secretion system protein [K11913]
* ACEPPP_01240: TolC family outer membrane protein [K12340]

Name of this pathway: Bacterial secretion system - Methylomicrobium lacus
KEGG pathway mlau03070
Class: Environmental Information Processing > Membrane transport
